Oxidative Phosphorylation in Flavobacterium degerlachei DSM 15718
Subsystem of EMBL GEMs Flavobacterium degerlachei DSM 15718, a genome-scale metabolic model of Flavobacterium degerlachei DSM 15718. It holds 14 reactions and 12 genes.
The model file names no subsystems; reactions are grouped by the subsystem or pathway that their identifiers have in BiGG, VMH, KEGG or MetaCyc, so a group may be only a fragment of its pathway.

reaction | equation | compartment | EC | gene rule | PMID
CA2abc: Calcium transport via ABC system | ATP [cytosol] + H2O [cytosol] + Calcium [extracellular space] → ADP [cytosol] + Calcium [cytosol] + H+ [cytosol] + Phosphate [cytosol] | several | 3.6.3.8 | WP_091434074.1 | -
CYTBO3_4pp: Cytochrome oxidase bo3 (ubiquinol-8: 4 protons) (periplasm) | 4 H+ [cytosol] + 0.5 O2 [cytosol] + Ubiquinol-8 [cytosol] → H2O [cytosol] + Ubiquinone-8 [cytosol] + 4 H+ [periplasm] | several | - | - | -
GLCDpp: Glucose dehydrogenase (ubiquinone-8 as acceptor) (periplasm) | Ubiquinone-8 [cytosol] + D-Glucose [periplasm] + H2O [periplasm] → Ubiquinol-8 [cytosol] + D-Gluconate [periplasm] + H+ [periplasm] | several | - | WP_091428837.1 | -
NADH10: NADH dehydrogenase (menaquinone-8 & 0 protons) | H+ + Menaquinone 8 + NADH → Menaquinol 8 + NAD+ | cytosol | - | WP_091429824.1 | -
NADH5: NADH dehydrogenase (ubiquinone-8 ) | H+ + NADH + Ubiquinone-8 → NAD+ + Ubiquinol-8 | cytosol | - | WP_091429824.1 | -
NADPHQR2: NADPH Quinone Reductase (Ubiquinone-8) | H+ + NADPH + Ubiquinone-8 → NADP+ + Ubiquinol-8 | cytosol | - | WP_091430675.1 or WP_091434618.1 | -
NADPHQR3: NADPH Quinone Reductase (Menaquinone-8) | H+ + Menaquinone 8 + NADPH → Menaquinol 8 + NADP+ | cytosol | - | WP_091434618.1 | -
NO3R1: Nitrate reductase (Ubiquinol-8) | 2 H+ [cytosol] + Nitrate [cytosol] + Ubiquinol-8 [cytosol] → H2O [cytosol] + Nitrite [cytosol] + Ubiquinone-8 [cytosol] + 2 H+ [extracellular space] | several | - | - | -
NTRIR2x: Nitrite Reductase (NADH) | 5 H+ + 3 NADH + Nitrite → 2 H2O + 3 NAD+ + Ammonium | cytosol | 1.7.1.4 | - | -
QRr | H+ + NADPH + Ubiquinone → NADP+ + Ubiquinol | cytosol | - | WP_091434387.1 | -
TRDR: Thioredoxin reductase (NADPH) | H+ + NADPH + Oxidized thioredoxin → NADP+ + Reduced thioredoxin | cytosol | 1.8.1.9 | WP_091431340.1 or WP_091431898.1 or WP_091433697.1 or WP_091435082.1 or (WP_007137141.1 and WP_091433697.1) or (WP_091428405.1 and WP_091433697.1) | -
DMSOR2e: Dimethyl sulfoxide reductase (Demethylmenaquinol 8) | 2-Demethylmenaquinol 8 [cytosol] + Dimethyl sulfoxide [extracellular space] → 2-Demethylmenaquinone 8 [cytosol] + Dimethyl sulfide [extracellular space] + H2O [extracellular space] | several | - | - | -
NADH9: NADH dehydrogenase (demethylmenaquinone-8 & 0 protons) | 2-Demethylmenaquinone 8 + H+ + NADH → 2-Demethylmenaquinol 8 + NAD+ | cytosol | - | WP_091429824.1 | -
NADPHQR4: NADPH Quinone Reductase (2-Demethylmenaquinone-8) | 2-Demethylmenaquinone 8 + H+ + NADPH → 2-Demethylmenaquinol 8 + NADP+ | cytosol | - | WP_091434618.1 | -